L-tryptophan degradation via kynurenine pathway in Botrytis elliptica

Class: Amino-acid degradation. Proteins placed by automatic annotation (unreviewed entries).

Sub-pathway: L-kynurenine from L-tryptophan
Step 2 of 2: arylformamidase (EC 3.5.1.9). Genes: BELL_0219g00040 (A0A4Z1JNH5)
  N-formyl-L-kynurenine + H2O = L-kynurenine + formate + H(+) [RHEA:13009]
